Oxidative phosphorylation in Pseudomyxococcus hansupus

Class: Energy metabolism. Proteins placed by automatic annotation (unreviewed entries).

Member: cytochrome-c oxidase (EC 7.1.1.9). Genes: A176_001403 (A0A0H4WMA0)
  4 Fe(II)-[cytochrome c] + O2 + 8 H(+)(in) = 4 Fe(III)-[cytochrome c] + 2 H2O + 4 H(+)(out) [RHEA:11436]
